DUMP biosynthesis in Aureimonas ureilytica

Class: Pyrimidine metabolism. Proteins placed by automatic annotation (unreviewed entries).

Sub-pathway: dUMP from dCTP (dUTP route)
Step 2 of 2: dUTP diphosphatase (EC 3.6.1.23). Genes: dut (NS365_04835, A0A175RTK3)
  dUTP + H2O = dUMP + diphosphate + H(+) [RHEA:10248]
